FAD biosynthesis in Eubucco bourcierii

Class: Cofactor biosynthesis. Proteins placed by automatic annotation (unreviewed entries).

Sub-pathway: FAD from FMN
Step 1 of 1: FAD synthase (EC 2.7.7.2). Genes: Flad1 (EUBBOU_R03942, A0A7K8X3D2)
  FMN + ATP + H(+) = FAD + diphosphate [RHEA:17237]
